Organism: Helianthus annuus
Source: MapMan bin assignment (PLAZA 5.0)

Genes assigned to this bin (1):
- HanXRQChr08g0227971

MapMan bin: Cell cycle organisation > organelle division > mitochondrion and peroxisome division > division factor (PMD)
Identifier: 13.6.2.3
Parent bin: Cell cycle organisation > organelle division > mitochondrion and peroxisome division
